L-proline biosynthesis in Cyanobacterium stanieri PCC 7202

Class: Amino-acid biosynthesis. Proteins placed by automatic annotation (unreviewed entries).

Sub-pathway: L-glutamate 5-semialdehyde from L-glutamate
Step 1 of 2: glutamate 5-kinase (EC 2.7.2.11). Genes: proB (Cyast_1877, K9YMZ2)
  L-glutamate + ATP = L-glutamyl 5-phosphate + ADP [RHEA:14877]
Step 2 of 2: glutamate-5-semialdehyde dehydrogenase (EC 1.2.1.41). Genes: proA (Cyast_1259, K9YK46), proA (Cyast_2274, K9YQ57)
  L-glutamate 5-semialdehyde + phosphate + NADP(+) = L-glutamyl 5-phosphate + NADPH + H(+) [RHEA:19541]

Sub-pathway: L-proline from L-glutamate 5-semialdehyde
Step 1 of 1: pyrroline-5-carboxylate reductase (EC 1.5.1.2). Genes: proC (Cyast_0193, K9YIG4)
  L-proline + NAD(+) = (S)-1-pyrroline-5-carboxylate + NADH + 2 H(+) [RHEA:14105]
  L-proline + NADP(+) = (S)-1-pyrroline-5-carboxylate + NADPH + 2 H(+) [RHEA:14109]
